Urea cycle in Monascus purpureus

Class: Nitrogen metabolism. Proteins placed by automatic annotation (unreviewed entries).

Sub-pathway: L-ornithine and urea from L-arginine
Step 1 of 1: arginase (EC 3.5.3.1). Genes: CAR1 (MPDQ_000471, A0A507QRH1)
  L-arginine + H2O = urea + L-ornithine [RHEA:20569]
